Pathway: Arginine biosynthesis - Flavobacterium branchiophilum
KEGG pathway fbr00220
Organism: Flavobacterium branchiophilum (Prokaryotes > Bacteria > Bacteroidota > Flavobacterium)
Projected from a reference pathway through KEGG orthologs, so not all of it need apply to this organism.
Only part of this genome's gene assignments is listed here.
Class: Metabolism > Amino acid metabolism

Arginine biosynthesis, glutamate => acetylcitrulline => arginine (module M00845, partly present)
1. L-Glutamate => N-Acetyl-L-glutamate. Reaction R00259.
2. N-Acetyl-L-glutamate => N-Acetyl-L-glutamate 5-phosphate. ATP + N-Acetyl-L-glutamate <=> ADP + N-Acetyl-L-glutamate 5-phosphate (R02649, EC 2.7.2.8). Catalysed by acetylglutamate kinase: argB (FBFL15_2070).
3. N-Acetyl-L-glutamate 5-phosphate => N-Acetyl-L-glutamate 5-semialdehyde. N-Acetyl-L-glutamate 5-semialdehyde + Orthophosphate + NADP+ <=> N-Acetyl-L-glutamate 5-phosphate + NADPH + H+ (R03443, EC 1.2.1.38). Catalysed by N-acetyl-gamma-glutamyl-phosphate reductase: argC (FBFL15_2065).
4. N-Acetyl-L-glutamate 5-semialdehyde => N-Acetylornithine. Reaction R02283.
5. N-Acetylornithine + Carbamoyl phosphate => N-Acetyl-L-citrulline. Reaction R07245.
6. N-Acetyl-L-citrulline => L-Citrulline. N-Acetyl-L-citrulline + H2O <=> Acetate + L-Citrulline (R09107, EC 3.5.1.16). Catalysed by acetylornithine deacetylase: argE (FBFL15_2071).
7. L-Citrulline + L-Aspartate => N-(L-Arginino)succinate. ATP + L-Citrulline + L-Aspartate <=> AMP + Diphosphate + N-(L-Arginino)succinate (R01954, EC 6.3.4.5). Catalysed by argininosuccinate synthase: argG (FBFL15_2064).
8. N-(L-Arginino)succinate => L-Arginine + Fumarate. N-(L-Arginino)succinate <=> Fumarate + L-Arginine (R01086, EC 4.3.2.1). Catalysed by argininosuccinate lyase: argH (FBFL15_2072).

Ornithine-ammonia cycle (module M00978, partly present)
1. Ammonia => L-Glutamine. ATP + L-Glutamate + Ammonia <=> ADP + Orthophosphate + L-Glutamine (R00253, EC 6.3.1.2). Catalysed by glutamine synthetase: glnA (FBFL15_1429).
2. L-Glutamine => Carbamoyl phosphate. 2 ATP + L-Glutamine + HCO3- + H2O <=> 2 ADP + Orthophosphate + L-Glutamate + Carbamoyl phosphate (R00575, EC 6.3.5.5). Catalysed by carbamoyl-phosphate synthase large subunit: carB (FBFL15_0851); carbamoyl-phosphate synthase small subunit: carA (FBFL15_2543).
3. Carbamoyl phosphate => L-Citrulline. Reaction R01398.
4. L-Citrulline => N-(L-Arginino)succinate. Reaction R01954 (argG), as in step 7 of module M00845.
5. N-(L-Arginino)succinate => L-Arginine. Reaction R01086 (argH), as in step 8 of module M00845.
6. L-Arginine => CO2 + Ammonia. Reaction R13308.

Further reactions
  N-Acetylornithine => L-Ornithine. N-Acetylornithine + H2O <=> Acetate + L-Ornithine (R00669, EC 3.5.1.16). Catalysed by acetylornithine deacetylase: argE.
  L-Glutamate <=> Ammonia. L-Glutamate + NADP+ + H2O <=> 2-Oxoglutarate + Ammonia + NADPH + H+ (R00248, EC 1.4.1.4). Catalysed by glutamate dehydrogenase (NADP+): gdhA (FBFL15_2756).
  L-Glutamine => Ammonia. L-Glutamine + H2O <=> L-Glutamate + Ammonia (R00256, EC 6.3.5.5). Catalysed by carbamoyl-phosphate synthase large subunit: carB; carbamoyl-phosphate synthase small subunit: carA.
  2-Oxoglutarate => L-Glutamate. L-Aspartate + 2-Oxoglutarate <=> Oxaloacetate + L-Glutamate (R00355, EC 2.6.1.1). Catalysed by aspartate aminotransferase: aspC1 (FBFL15_0639), aspC2 (FBFL15_1891).
